Mismatch repair - Bartonella alsatica
KEGG pathway bals03430
Organism: Bartonella alsatica (Prokaryotes > Bacteria > Alphaproteobacteria > Bartonella)
Derived from the reference map by orthology, which does not show that the pathway is active here.
Class: Genetic Information Processing > Replication and repair

Genes
mutS (HWV54_04410): DNA mismatch repair protein MutS [K03555]
mutL (HWV54_05190): DNA mismatch repair endonuclease MutL [K03572]
HWV54_01350: UvrD-helicase domain-containing protein [K03657; EC 5.6.2.4]
HWV54_01860: exodeoxyribonuclease VII large subunit [K03601; EC 3.1.11.6]
HWV54_05625: exodeoxyribonuclease VII small subunit [K03602; EC 3.1.11.6]
recJ (HWV54_01230): single-stranded-DNA-specific exonuclease RecJ [K07462; EC 3.1.-.-]
ssb (HWV54_00845): single-stranded DNA-binding protein [K03111]
dnaE (HWV54_00730): DNA polymerase III subunit alpha [K02337; EC 2.7.7.7]
HWV54_04490: DNA polymerase III subunit beta [K02338; EC 2.7.7.7]
HWV54_05035: DNA polymerase III subunit gamma/tau [K02343; EC 2.7.7.7]
HWV54_03735: DNA polymerase III subunit delta [K02340; EC 2.7.7.7]
HWV54_00570: DNA polymerase III subunit delta' [K02341; EC 2.7.7.7]
dnaQ (HWV54_03980): DNA polymerase III subunit epsilon [K02342; EC 2.7.7.7]
HWV54_06185: DNA polymerase III subunit chi [K02339; EC 2.7.7.7]
ligA (HWV54_01375): NAD-dependent DNA ligase LigA [K01972; EC 6.5.1.2]
